Pathway: Longevity regulating pathway - multiple species - Pangasianodon hypophthalmus (striped catfish)
KEGG pathway phyp04213
Organism: Pangasianodon hypophthalmus (striped catfish) (Eukaryotes > Animals > Fishes > Siluriformes)
Derived from the reference map by orthology, which does not show that the pathway is active here.
Class: Organismal Systems > Aging

[Interactions and regulation (reference wiring, genes placed by orthology)]
- ins/113525002 [INS] activates insra.
- insra activates irs1 group (irs1, irs2b, irs2a, irs4a, si:ch73-335l21.1).
- irs1 group activates pik3cd group (pik3cd, pik3ca, pik3cb, pik3r1, pik3r3b, zgc:158659).
- pik3cd group activates Phosphatidylinositol-3,4,5-trisphosphate.
- Phosphatidylinositol-3,4,5-trisphosphate activates akt2 group (akt2, akt3b, akt1, akt3a).
- akt2 group activates adcy1a group (adcy1a, adcy1b, adcy2a, adcy2b, adcy3a, adcy5, adcy6b, adcy7, adcy8, adcy9a, 113544317 [ADCY4], si:dkey-206f10.1).
- akt2 group inhibits foxo1b group (foxo1b, foxo1a, foxo3b, foxo3a) by phosphorylation.
- akt2 group activates mtor/rptor/akt1s1 by phosphorylation.
- akt2 group indirectly activates prkaa1 group (prkaa1, prkaa2, prkab2, prkab1b).
- adcy1a group activates 3',5'-Cyclic AMP.
- 3',5'-Cyclic AMP activates prkacbb group (prkacbb, prkacba, prkacab, prkacaa).
- prkacbb group inhibits foxo1b group by phosphorylation.
- foxo1b group induces expression of sod2, cat and atg5.
- prkaa1 group inhibits mtor/rptor/akt1s1.
- mtor/rptor/akt1s1 activates rps6kb1b by phosphorylation.
- igf1/igf3 activates igf1ra/igf1rb.
- igf1ra/igf1rb activates hrasa group (hrasa, hrasb, kras, nras, zgc:55558).
- hrasa group activates pik3cd group.
- ins group (ins, igf1, igf3, 113525002 [INS]) activates igf1ra/igf1rb.
- igf1ra/igf1rb activates irs1/si:ch73-335l21.1 and pik3cd group.
- irs1/si:ch73-335l21.1 activates pik3cd group.
- akt2 group inhibits foxo3b/foxo3a by phosphorylation.
- akt2 group activates mtor/rptor by phosphorylation.
- foxo3b/foxo3a induces expression of sod2/sod1 and hsp70.3 group (hsp70.3, hspa8b, hsc70, hspa8, cryabb, 113528141 [HSPA1_6_8]).
- mtor/rptor activates rps6kb1b by phosphorylation.
- mtor/rptor inhibits eif4ebp2.
- eif4ebp2 induces expression of sod2/sod1 and hsp70.3 group.
- sirt1 activates foxo1b group.
- prkaa1 group inhibits mtor/rptor.
- hdac1 indirectly inhibits sirt1.
- insra activates irs1/si:ch73-335l21.1 and pik3ca group (pik3cd, pik3ca, pik3cb, zgc:158659).
- irs1/si:ch73-335l21.1 activates pik3ca group.
- pik3ca group activates Phosphatidylinositol-3,4,5-trisphosphate.
- rps6kb1b inhibits foxa/foxa2/113532178 [FOXA2].
- foxa/foxa2/113532178 [FOXA2] induces expression of sod2 and cat.
- foxo3b/foxo3a induces expression of sod2 and cat.
- sirt1 activates foxo3b/foxo3a.

[Genes]
- zgc:158659 (113525314): phosphatidylinositol 4,5-bisphosphate 3-kinase catalytic subunit alpha isoform-like [K00922; EC 2.7.1.153]
- pik3cd (113530516): phosphatidylinositol 4,5-bisphosphate 3-kinase catalytic subunit delta isoform isoform X1 [K00922; EC 2.7.1.153]
- pik3ca (113533072): phosphatidylinositol 4,5-bisphosphate 3-kinase catalytic subunit alpha isoform [K00922; EC 2.7.1.153]
- pik3cb (113543185): phosphatidylinositol 4,5-bisphosphate 3-kinase catalytic subunit beta isoform isoform X1 [K00922; EC 2.7.1.153]
- pik3r1 (113531632): phosphatidylinositol 3-kinase regulatory subunit alpha isoform X1 [K02649]
- pik3r3b (113538265): phosphatidylinositol 3-kinase regulatory subunit gamma isoform X1 [K02649]
- hrasa (113529824): GTPase HRas-like [K02833]
- hrasb (113540939): GTPase HRas [K02833]
- hsp70.3 (113528025): heat shock 70 kDa protein 1 [K03283]
- 113528141: LOW QUALITY PROTEIN: heat shock 70 kDa protein 1-like [K03283]
- hspa8b (113532610): heat shock cognate 71 kDa protein [K03283]
- hsc70 (113539178): heat shock cognate 71 kDa protein-like [K03283]
- hspa8 (113543543): heat shock cognate 71 kDa protein [K03283]
- clpb (113544594): ATP-dependent Clp protease ATP-binding subunit ClpB [K03695]
- cat (113529742): catalase [K03781; EC 1.11.1.6]
- prkacbb (113526732): cAMP-dependent protein kinase catalytic subunit beta isoform X1 [K04345; EC 2.7.11.11]
- prkacba (113531511): cAMP-dependent protein kinase catalytic subunit beta isoform X1 [K04345; EC 2.7.11.11]
- prkacab (113537420): cAMP-dependent protein kinase catalytic subunit alpha-like [K04345; EC 2.7.11.11]
- prkacaa (113546254): cAMP-dependent protein kinase catalytic subunit alpha [K04345; EC 2.7.11.11]
- akt2 (113526529): RAC-beta serine/threonine-protein kinase [K04456; EC 2.7.11.1]
- akt3b (113537325): RAC-gamma serine/threonine-protein kinase-like [K04456; EC 2.7.11.1]
- akt1 (113538792): RAC-alpha serine/threonine-protein kinase [K04456; EC 2.7.11.1]
- akt3a (113543804): RAC-gamma serine/threonine-protein kinase isoform X1 [K04456; EC 2.7.11.1]
- 113525002: insulin-like [K04526]
- ins (113531241): insulin [K04526]
- insra (113540093): insulin receptor-like [K04527; EC 2.7.10.1]
- sod2 (113532006): superoxide dismutase [Mn], mitochondrial [K04564; EC 1.15.1.1]
- sod1 (113543665): superoxide dismutase [Cu-Zn] [K04565; EC 1.15.1.1]
- rps6kb1b (113532841): ribosomal protein S6 kinase beta-1 [K04688; EC 2.7.11.1]
- igf1ra (113534424): insulin-like growth factor 1 receptor isoform X1 [K05087; EC 2.7.10.1]
- igf1rb (113536568): insulin-like growth factor 1 receptor [K05087; EC 2.7.10.1]
- igf1 (113532358): insulin-like growth factor 1 [K05459]
- igf3 (113535157): insulin-like growth factor 1 [K05459]
- hdac1 (113543718): histone deacetylase 1 [K06067; EC 3.5.1.98]
- irs2b (113524486): insulin receptor substrate 2 [K07187]
- irs2a (113537322): insulin receptor substrate 2-like [K07187]
- irs4a (113541549): insulin receptor substrate 2-B-like [K07187]
- prkaa1 (113531286): 5'-AMP-activated protein kinase catalytic subunit alpha-1-like [K07198; EC 2.7.11.31]
- prkaa2 (113545314): 5'-AMP-activated protein kinase catalytic subunit alpha-2 [K07198; EC 2.7.11.31]
- prkab2 (113533626): 5'-AMP-activated protein kinase subunit beta-2-like [K07199]
- prkab1b (113546017): 5'-AMP-activated protein kinase subunit beta-1-like [K07199]
- foxo1b (113524179): forkhead box protein O1-B-like [K07201]
- foxo1a (113539229): forkhead box protein O1 [K07201]
- mtor (113533236): serine/threonine-protein kinase mTOR [K07203; EC 2.7.11.1]
- rptor (113523684): regulatory-associated protein of mTOR [K07204]
- zgc:55558 (113528179): GTPase HRas-like [K07827]
- kras (113529743): GTPase KRas isoform X1 [K07827]
- nras (113535014): GTPase NRas [K07828]
- foxa (113529328): hepatocyte nuclear factor 3-beta-like isoform X1 [K08035]
- 113532178: hepatocyte nuclear factor 3-beta-like isoform X1 [K08035]
- foxa2 (113538820): forkhead box protein A2 isoform X1 [K08035]
- adcy1a (113545185): adenylate cyclase type 1-like [K08041; EC 4.6.1.1]
- adcy1b (113547307): adenylate cyclase type 1 [K08041; EC 4.6.1.1]
- adcy2a (113534051): adenylate cyclase type 2-like [K08042; EC 4.6.1.1]
- adcy2b (113543796): adenylate cyclase type 2-like [K08042; EC 4.6.1.1]
- adcy3a (113526734): adenylate cyclase type 3 isoform X1 [K08043; EC 4.6.1.1]
- 113544317: adenylate cyclase type 4-like isoform X1 [K08044; EC 4.6.1.1]
- adcy5 (113525981): adenylate cyclase type 5 isoform X1 [K08045; EC 4.6.1.1]
- adcy6b (113530428): adenylate cyclase type 6 [K08046; EC 4.6.1.1]
- adcy7 (113540899): adenylate cyclase type 7 isoform X1 [K08047; EC 4.6.1.1]
- si:dkey-206f10.1 (113532110): adenylate cyclase type 8-like [K08048; EC 4.6.1.1]
- adcy8 (113543309): adenylate cyclase type 8 isoform X1 [K08048; EC 4.6.1.1]
- adcy9a (113547577): adenylate cyclase type 9-like [K08049; EC 4.6.1.1]
- atg5 (113543265): autophagy protein 5 [K08339]
- foxo3b (113529099): forkhead box protein O3 [K09408]
- foxo3a (113538547): forkhead box protein O3-like [K09408]
- cryabb (113531264): crystallin, alpha B [K09542]
- sirt1 (113542038): NAD-dependent protein deacetylase sirtuin-1 [K11411; EC 2.3.1.286]
- si:ch73-335l21.1 (113539873): insulin receptor substrate 1 [K16172]
- irs1 (113544564): insulin receptor substrate 1 [K16172]
- akt1s1 (113528230): proline-rich AKT1 substrate 1 [K16184]
- eif4ebp2 (113542999): eukaryotic translation initiation factor 4E-binding protein 2 [K18644]
